Isopentenyl diphosphate biosynthesis via mevalonate pathway in Aureobasidium melanogenum CBS 110374

Class: Isoprenoid biosynthesis. Proteins placed by automatic annotation (unreviewed entries).

Sub-pathway: isopentenyl diphosphate from (R)-mevalonate
Step 1 of 3: mevalonate kinase (EC 2.7.1.36). Genes: M437DRAFT_54393 (A0A074VMJ4)
  (R)-mevalonate + ATP = (R)-5-phosphomevalonate + ADP + H(+) [RHEA:17065]
Step 2 of 3: phosphomevalonate kinase (EC 2.7.4.2). Genes: M437DRAFT_55849 (A0A074VQ29)
  (R)-5-phosphomevalonate + ATP = (R)-5-diphosphomevalonate + ADP [RHEA:16341]
Step 3 of 3: diphosphomevalonate decarboxylase (EC 4.1.1.33). Genes: M437DRAFT_76408 (A0A074VRB3)
  (R)-5-diphosphomevalonate + ATP = isopentenyl diphosphate + ADP + CO2 + phosphate [RHEA:23732]
